Propanoate metabolism in unclassified Prevotellaceae (metagenomic species pangenome msp_0547)
Subsystem of Gut microbiome atlas model msp_0547, a genome-scale metabolic model of unclassified Prevotellaceae (metagenomic species pangenome msp_0547). It holds 6 reactions.
The model file names no subsystems; reactions are grouped by the subsystem or pathway that their identifiers have in BiGG, VMH, KEGG or MetaCyc, so a group may be only a fragment of its pathway.

- Phosphate + H+ + Propionyl-CoA <=> CoA + Propionyl phosphate in the cytosol. acetyl-CoA:phosphate acetyltransferase (EC 2.3.1.8), no gene assigned.
- ADP + Propionyl phosphate => ATP + H+ + Propionate in the cytosol. ATP:acetate phosphotransferase (EC 2.7.2.1, 2.7.2.15), no gene assigned.
- Glycerone-phosphate => Phosphate + H+ + 2-Oxopropanal in the cytosol. Glycerone-phosphate phospho-lyase (EC 4.2.3.3), no gene assigned.
- Acetate + Acetoacetyl-CoA <=> Acetyl-CoA + Acetoacetate in the cytosol. Acetoacetyl-CoA:acetate CoA-transferase (EC 2.8.3.8), no gene assigned.
- NADH + H+ + L-Lactaldehyde => NAD + 1,2-Propanediol in the cytosol. Propane-1,2-diol:NAD+ oxidoreductase (EC 1.1.1.77), no gene assigned.
- Propionyl-CoA + Electron-transferring flavoprotein <=> Acrylyl-CoA + Reduced electron-transferring flavoprotein in the cytosol. Propanoyl-CoA:(acceptor) 2,3-oxidoreductase (EC 1.3.99.3), no gene assigned.